alpha-Linolenic acid metabolism - Paraglaciecola sp. T6c
KEGG pathway pat00592
Organism: Paraglaciecola sp. T6c (Prokaryotes > Bacteria > other Gammaproteobacteria > Paraglaciecola)
Derived from the reference map by orthology, which does not show that the pathway is active here.
Class: Metabolism > Lipid metabolism

[Reactions]
3-Oxo-OPC8-CoA => OPC6-CoA. OPC6-CoA + Acetyl-CoA <=> CoA + 3-Oxo-OPC8-CoA (R07891, EC 2.3.1.16). Catalysed by acetyl-CoA acyltransferase: Patl_0202, Patl_1663, Patl_1917.
3-Oxo-OPC6-CoA => OPC4-CoA. OPC4-CoA + Acetyl-CoA <=> CoA + 3-Oxo-OPC6-CoA (R07895, EC 2.3.1.16). Catalysed by acetyl-CoA acyltransferase: Patl_0202, Patl_1663, Patl_1917.
3-Oxo-OPC4-CoA => (+)-7-Isojasmonic acid CoA. (+)-7-Isojasmonic acid CoA + Acetyl-CoA <=> CoA + 3-Oxo-OPC4-CoA (R07899, EC 2.3.1.16). Catalysed by acetyl-CoA acyltransferase: Patl_0202, Patl_1663, Patl_1917.
Phosphatidylcholine => (9Z,12Z,15Z)-Octadecatrienoic acid. Phosphatidylcholine + H2O <=> 1-Acyl-sn-glycero-3-phosphocholine + (9Z,12Z,15Z)-Octadecatrienoic acid (R07859, EC 3.1.1.4). Catalysed by phospholipase A1/A2: Patl_2081.
Phosphatidylcholine => (9Z,12Z,15Z)-Octadecatrienoic acid. Phosphatidylcholine + H2O <=> 2-Acyl-sn-glycero-3-phosphocholine + (9Z,12Z,15Z)-Octadecatrienoic acid (R07860, EC 3.1.1.32). Catalysed by phospholipase A1/A2: Patl_2081.
